A KEGG organism pathway
Organism: Christiangramia forsetii (Prokaryotes > Bacteria > Bacteroidota > Christiangramia)
Derived from the reference map by orthology, which does not show that the pathway is active here.

[Reaction sequence 1 (genes listed for only part of it)]
(1) Geranylgeranyl diphosphate => Prephytoene diphosphate. 2 Geranylgeranyl diphosphate <=> Diphosphate + Prephytoene diphosphate (R02065, EC 2.5.1.32). Catalysed by 15-cis-phytoene synthase: crtB (GFO_2500).
(2) Prephytoene diphosphate => 15-cis-Phytoene. Prephytoene diphosphate <=> Diphosphate + 15-cis-Phytoene (R04218, EC 2.5.1.32). Catalysed by 15-cis-phytoene synthase: crtB.
(3) 15-cis-Phytoene => 15,9'-dicis-Phytofluene. Reaction R09653. No gene is listed for this step.
(4) 15,9'-dicis-Phytofluene => 9,15,9'-tricis-zeta-Carotene. Reaction R09654. No gene is listed for this step.
(5) 9,15,9'-tricis-zeta-Carotene => 9,9'-dicis-zeta-Carotene. Reaction R09655. No gene is listed for this step.
(6) 9,9'-dicis-zeta-Carotene => 7,9,9'-tricis-Neurosporene. Reaction R09656. No gene is listed for this step.
(7) 7,9,9'-tricis-Neurosporene => 7,9,7',9'-tetracis-Lycopene. Reaction R09658. No gene is listed for this step.
(8) 7,9,7',9'-tetracis-Lycopene => Lycopene. Reaction R07512. No gene is listed for this step.
(9) From the product of step 2: 15-cis-Phytoene => all-trans-Phytofluene. 15-cis-Phytoene + Acceptor <=> all-trans-Phytofluene + Reduced acceptor (R09692, EC 1.3.99.28, 1.3.99.29, 1.3.99.31). Catalysed by phytoene desaturase: crtI (GFO_2499).
(10) all-trans-Phytofluene => all-trans-zeta-Carotene. all-trans-Phytofluene + Acceptor <=> all-trans-zeta-Carotene + Reduced acceptor (R04787, EC 1.3.99.28, 1.3.99.29, 1.3.99.31). Catalysed by phytoene desaturase: crtI.
(11) all-trans-zeta-Carotene => all-trans-Neurosporene. all-trans-zeta-Carotene + Reduced acceptor + Oxygen <=> all-trans-Neurosporene + 2 H2O + Acceptor (R04798, EC 1.3.99.26, 1.3.99.28, 1.3.99.31). Catalysed by phytoene desaturase: crtI.
(12) all-trans-Neurosporene => Lycopene. all-trans-Neurosporene + Reduced acceptor + Oxygen <=> Lycopene + Acceptor + 2 H2O (R04800, EC 1.3.99.26, 1.3.99.31). Catalysed by phytoene desaturase: crtI.

[Reaction sequence 2]
(1) Lycopene <=> gamma-Carotene (R05341, EC 5.5.1.19). Catalysed by lycopene beta-cyclase: crtY (GFO_2502).
(2) gamma-Carotene <=> beta-Carotene (R03824, EC 5.5.1.19). Catalysed by lycopene beta-cyclase: crtY.
(3) beta-Carotene => beta-Cryptoxanthin. beta-Carotene + 2 Reduced ferredoxin + H+ + Oxygen <=> beta-Cryptoxanthin + 2 Oxidized ferredoxin + H2O (R07558, EC 1.14.15.24). Catalysed by beta-carotene 3-hydroxylase: crtZ (GFO_2501).
(4) beta-Cryptoxanthin => Zeaxanthin. beta-Cryptoxanthin + 2 Reduced ferredoxin + H+ + Oxygen <=> Zeaxanthin + 2 Oxidized ferredoxin + H2O (R07559, EC 1.14.15.24). Catalysed by beta-carotene 3-hydroxylase: crtZ.

[Reaction sequence 3 (genes listed for only part of it)]
(1) Lycopene => delta-Carotene. Reaction R06963. No gene is listed for this step.
(2) delta-Carotene <=> alpha-Carotene (R06962, EC 5.5.1.19). Catalysed by lycopene beta-cyclase: crtY.
(3) alpha-Carotene => Zeinoxanthin. alpha-Carotene + 2 Reduced ferredoxin + H+ + Oxygen <=> Zeinoxanthin + 2 Oxidized ferredoxin + H2O (R07530, EC 1.14.15.24). Catalysed by beta-carotene 3-hydroxylase: crtZ.
(4) Zeinoxanthin => Lutein. Reaction R07531. No gene is listed for this step.

[Further reactions]
* Canthaxanthin => Phoenicoxanthin. Canthaxanthin + 2 Reduced ferredoxin + H+ + Oxygen <=> Phoenicoxanthin + 2 Oxidized ferredoxin + H2O (R07568, EC 1.14.15.24). Catalysed by beta-carotene 3-hydroxylase: crtZ.
* Phoenicoxanthin => Astaxanthin. Phoenicoxanthin + 2 Reduced ferredoxin + H+ + Oxygen <=> Astaxanthin + 2 Oxidized ferredoxin + H2O (R07572, EC 1.14.15.24). Catalysed by beta-carotene 3-hydroxylase: crtZ.
* Prephytoene diphosphate => 15-cis-Phytoene. Prephytoene diphosphate <=> all-trans-Phytoene + Diphosphate (R07270, EC 2.5.1.32). Catalysed by 15-cis-phytoene synthase: crtB.
* all-trans-Neurosporene <=> beta-Zeacarotene (R04801, EC 5.5.1.19). Catalysed by lycopene beta-cyclase: crtY.
* beta-Zeacarotene <=> 7,8-Dihydro-beta-carotene (R07856, EC 5.5.1.19). Catalysed by lycopene beta-cyclase: crtY.
* alpha-Cryptoxanthin => Lutein. alpha-Cryptoxanthin + 2 Reduced ferredoxin + H+ + Oxygen <=> Lutein + 2 Oxidized ferredoxin + H2O (R07851, EC 1.14.15.24). Catalysed by beta-carotene 3-hydroxylase: crtZ.
* Echinenone => 3'-Hydroxyechinenone. Echinenone + 2 Reduced ferredoxin + H+ + Oxygen <=> 3'-Hydroxyechinenone + 2 Oxidized ferredoxin + H2O (R07561, EC 1.14.15.24). Catalysed by beta-carotene 3-hydroxylase: crtZ.
* 3'-Hydroxyechinenone => Adonixanthin. 3'-Hydroxyechinenone + 2 Reduced ferredoxin + H+ + Oxygen <=> Adonixanthin + 2 Oxidized ferredoxin + H2O (R07569, EC 1.14.15.24). Catalysed by beta-carotene 3-hydroxylase: crtZ.
* Echinenone => 3-Hydroxyechinenone. Echinenone + 2 Reduced ferredoxin + H+ + Oxygen <=> 3-Hydroxyechinenone + 2 Oxidized ferredoxin + H2O (R07562, EC 1.14.15.24). Catalysed by beta-carotene 3-hydroxylase: crtZ.
* 3-Hydroxyechinenone => Adonixanthin. 3-Hydroxyechinenone + 2 Reduced ferredoxin + H+ + Oxygen <=> Adonixanthin + 2 Oxidized ferredoxin + H2O (R07570, EC 1.14.15.24). Catalysed by beta-carotene 3-hydroxylase: crtZ.

[Compounds on the reference map, across all species]
Geranylgeranyl diphosphate; trans,trans-Farnesyl diphosphate; beta-Carotene; Prephytoene diphosphate; Presqualene diphosphate; all-trans-Phytoene; all-trans-Phytofluene; 15-cis-Phytoene; all-trans-zeta-Carotene; all-trans-Neurosporene; Lycopene; alpha-Carotene; beta-Zeacarotene; gamma-Carotene; Abscisate; Zeaxanthin; Antheraxanthin; Astaxanthin; Canthaxanthin; Capsanthin; Capsorubin; delta-Carotene; Zeinoxanthin; beta-Cryptoxanthin; Echinenone; Lutein; Neoxanthin; Neurosporaxanthin; Torulene; Violaxanthin; Strigol; Phaseic acid; 9'-cis-Neoxanthin; 9-cis-Violaxanthin; Xanthoxin; Xanthoxic acid; Abscisic aldehyde; Abscisic alcohol; 8'-Hydroxyabscisate; 9,9'-dicis-zeta-Carotene; 7,9,7',9'-tetracis-Lycopene; 1'-Hydroxy-gamma-carotene; 1'-Hydroxytorulene; 1'-Hydroxy-gamma-carotene glucoside; 1'-Hydroxy-gamma-carotene glucoside ester; 3,4-Dehydrolycopene; 3,4-Dehydrorhodopin; Anhydrorhodovibrin; Rhodovibrin; Hydroxyspirilloxanthin; Spirilloxanthin; 2-Ketospirilloxanthin; 2,2'-Diketospirilloxanthin; 3,4-Dihydroanhydrorhodovibrin; 3',4'-Dihydrorhodovibrin; 3,4,3',4'-Tetrahydrospirilloxanthin; Chloroxanthin; 3,4-Dihydrospheroidene; Demethylspheroidene; Spheroidene; Hydroxyspheroidene; Spheroidenone; Hydroxyspheroidenone; Chlorobactene; Hydroxychlorobactene; Hydroxychlorobactene glucoside; Hydroxychlorobactene glucoside ester; (2'S)-Deoxymyxol 2'-(2,4-di-O-methyl-alpha-L-fucoside); (3R,2'S)-Myxol 2'-(2,4-di-O-methyl-alpha-L-fucoside); (2'S)-Deoxymyxol 2'-alpha-L-fucoside; (3R,2'S)-Myxol 2'-alpha-L-fucoside; (3S,2'S)-4-Ketomyxol 2'-alpha-L-fucoside; Isorenieratene; 3'-Hydroxyechinenone; 3-Hydroxyechinenone; Phoenicoxanthin; Adonixanthin; Zeaxanthin diglucoside; Abscisic acid glucose ester; Dihydrophaseic acid; alpha-Cryptoxanthin; Thermocryptoxanthin; Thermozeaxanthin; Thermobiszeaxanthin; 4,4'-Diapophytoene; 4,4'-Diaponeurosporene; 4,4'-Diaponeurosporenic acid; Glucosyl-4,4'-diaponeurosporenoate; Staphyloxanthin; Rhodopinal; Rhodopinal glucoside; (2S,2'S)-Oscillol; (2S,2'S)-Oscillol 2,2'-di(alpha-L-fucoside); epsilon-Carotene; R.g.-Keto I; R.g.-Keto III; Thiothece-474; Okenone; Caloxanthin; Nostoxanthin; 7,8-Dihydro-beta-carotene; beta-Isorenieratene; Astaxanthin diester; Strigolactone ABC-rings; 5-Deoxystrigol; 7,9,9'-tricis-Neurosporene; 9,15,9'-tricis-zeta-Carotene; 15,9'-dicis-Phytofluene; 1-Hydroxy-1,2-dihydrolycopene; 4,4'-Diapolycopene; 4,4'-Diapolycopenedial; 4'-Apo-beta,psi-caroten-4'-al; 9-cis-beta-Carotene; 9-cis-10'-Apo-beta-carotenal; Carlactone; 4,4'-Diapolycopene-4,4'-dioate; Dihydroisopentenyldehydrorhodopin; Isopentenyldehydrorhodopin; Dihydrobisanhydrobacterioruberin; 1'-Hydroxy-1',2'-dihydro-beta,psi-caroten-4'-one; Bisanhydrobacterioruberin; Monoanhydrobacterioruberin; Bacterioruberin

The pathway described above: Carotenoid biosynthesis - Christiangramia forsetii
KEGG pathway gfo00906
Class: Metabolism > Metabolism of terpenoids and polyketides

[Modules complete in this genome]
* Lycopene biosynthesis, geranylgeranyl-PP => lycopene (M00097)
* Zeaxanthin biosynthesis, lycopene => beta-carotene => zeaxanthin (M01045)

[Related pathways]
* Terpenoid backbone biosynthesis
